CTP biosynthesis via de novo pathway in Acetobacter tropicalis

Class: Pyrimidine metabolism. Proteins placed by automatic annotation (unreviewed entries).

Sub-pathway: UDP from UMP (UMPK route)
Step 1 of 1: UMP kinase (EC 2.7.4.22). Genes: pyrH (AtDm6_0704, A0A094YXS5)
  UMP + ATP = UDP + ADP [RHEA:24400]

Sub-pathway: CTP from UDP
Step 2 of 2: CTP synthase (glutamine hydrolyzing) (EC 6.3.4.2). Genes: pyrG (AtDm6_3037, A0A094ZFM8)
  UTP + L-glutamine + ATP + H2O = CTP + L-glutamate + ADP + phosphate + 2 H(+) [RHEA:26426]
  UTP + NH4(+) + ATP = CTP + ADP + phosphate + 2 H(+) [RHEA:16597]
  L-glutamine + H2O = L-glutamate + NH4(+) [RHEA:15889]
